One carbon pool by folate in unclassified Muribaculaceae (metagenomic species pangenome msp_1560)
Subsystem of Gut microbiome atlas model msp_1560, a genome-scale metabolic model of unclassified Muribaculaceae (metagenomic species pangenome msp_1560). It holds 11 reactions.
The model file names no subsystems; reactions are grouped by the subsystem or pathway that their identifiers have in BiGG, VMH, KEGG or MetaCyc, so a group may be only a fragment of its pathway.

reaction | equation | compartment | EC | gene rule | PMID
5,10-methylenetetrahydrofolate:NADP+ oxidoreductase | NADP + 5-10-Methylenetetrahydrofolate ⇌ NADPH + 5-10-Methenyltetrahydrofolate | cytosol | 1.5.1.5 | - | -
5,10-Methenyltetrahydrofolate 5-hydrolase(decyclizing) | H2O + 5-10-Methenyltetrahydrofolate ⇌ H+ + 10-Formyltetrahydrofolate | cytosol | 3.5.4.9, 6.3.4.3 | - | -
10-Formyltetrahydrofolate:L-methionyl-tRNA N-formyltransferase | 10-Formyltetrahydrofolate + L-Methionyl-tRNA → H+ + Tetrahydrofolate + N-Formylmethionyl-tRNA | cytosol | 2.1.2.9 | - | -
5,6,7,8-Tetrahydrofolate:NAD+ oxidoreductase | 2 NAD + Tetrahydrofolate ⇌ 2 NADH + 2 H+ + Folate | cytosol | 1.5.1.3 | - | -
S-Aminomethyldihydrolipoylprotein:(6S)-tetrahydrofolate | H2O + 5-10-Methenyltetrahydrofolate ⇌ H+ + 5-Formyltetrahydrofolate | cytosol | 2.1.2.10 | - | -
5-Formyltetrahydrofolate cyclo-ligase (ADP-forming) | ATP + 5-Formyltetrahydrofolate → ADP + Phosphate + 5-10-Methenyltetrahydrofolate | cytosol | 6.3.3.2 | - | -
rxn03005 | H2O + 5-10-Methenyltetrahydrofolate + GAR → 2 H+ + Tetrahydrofolate + N-Formyl-GAR | cytosol | 2.1.2.2 | - | -
5-Formyltetrahydrofolate:L-glutamate N-formiminotransferase | L-Glutamate + 5-Formyltetrahydrofolate → H+ + Tetrahydrofolate + N-Formyl-L-glutamate | cytosol | 2.1.2.5 | - | -
5-methyltetrahydrofolate:NADP+ oxidoreductase | NADPH + H+ + 5-10-Methylenetetrahydrofolate → NADP + 5-Methyltetrahydrofolate | cytosol | 1.5.1.20, 1.7.99.5 | - | -
5-Formiminotetrahydrofolate ammonia-lyase (cyclizing) | 2 H+ + 5-Formiminotetrahydrofolate → NH3 + 5-10-Methenyltetrahydrofolate | cytosol | 4.3.1.4 | - | -
5-methyltetrahydrofolate:NAD+ oxidoreductase | NADH + H+ + 5-10-Methylenetetrahydrofolate → NAD + 5-Methyltetrahydrofolate | cytosol | 1.5.1.20 | - | -